Organism: Sequoiadendron giganteum
Source: MapMan bin assignment (PLAZA 5.0)

Genes assigned to this bin (1):
- SEGI_30171

MapMan bin: Protein biosynthesis > ribosome biogenesis > large ribosomal subunit (LSU) > LSU processome > pre-60S ribosomal subunit nuclear export > NOC export complexes > component NOC3
Identifier: 17.1.2.2.2.1.3
Parent bin: Protein biosynthesis > ribosome biogenesis > large ribosomal subunit (LSU) > LSU processome > pre-60S ribosomal subunit nuclear export > NOC export complexes
